Dimethylallyl diphosphate biosynthesis in Flaviaesturariibacter aridisoli

Class: Isoprenoid biosynthesis. Proteins placed by automatic annotation (unreviewed entries).

Other members. Genes: E0486_07265 (A0A4R4E672)
